One subsystem of AGORA2 Eubacterium yurii subsp margaretiae ATCC 43715, a genome-scale metabolic model of Eubacterium yurii subsp margaretiae ATCC 43715, version 2.01: 7 reactions and 9 genes.

1. thiazole phosphate synthesis
   ATP + L-cysteine + 1-deoxy-D-xylulose 5-phosphate + L-tyrosine => 4-Hydroxy-benzyl alcohol + 4-Methyl-5-(2-phosphoethyl)-thiazole + L-alanine + AMP + CO2 + H2O + H+ + Diphosphate  (cytosol)
   Genes: unknown genes and (HMPREF0379_RS01145 or HMPREF0379_RS07230 or HMPREF0379_RS09860 or HMPREF0379_RS03215) and unknown genes

2. thiamine-phosphate diphosphorylase, EC 2.5.1.3
   2-Methyl-4-amino-5-hydroxymethylpyrimidine diphosphate + 4-Methyl-5-(2-phosphoethyl)-thiazole + H+ => Diphosphate + Thiamin monophosphate  (cytosol)
   Genes: HMPREF0379_RS03275

3. Thiamin Pyrophosphokinase (Ec 2.7.6.2)
   ATP + Thiamin => AMP + H+ + Thiamine diphosphate  (cytosol)
   Genes: HMPREF0379_RS04160

4. thiaminase, EC 3.5.99.2
   H2O + Thiamin => 4-Amino-5-hydroxymethyl-2-methylpyrimidine + 4-Methyl-5-(2-hydroxyethyl)-thiazole + H+  (cytosol)
   Genes: HMPREF0379_RS00530

5. hydroxymethylpyrimidine kinase (ATP), EC 2.7.1.49
   4-Amino-5-hydroxymethyl-2-methylpyrimidine + ATP => 4-Amino-2-methyl-5-phosphomethylpyrimidine + ADP + H+  (cytosol)
   Genes: HMPREF0379_RS09035

6. phosphomethylpyrimidine kinase, EC 2.7.4.7
   4-Amino-2-methyl-5-phosphomethylpyrimidine + ATP => 2-Methyl-4-amino-5-hydroxymethylpyrimidine diphosphate + ADP  (cytosol)
   Genes: HMPREF0379_RS09035

7. hydroxyethylthiazole kinase, EC 2.7.1.50
   4-Methyl-5-(2-hydroxyethyl)-thiazole + ATP => 4-Methyl-5-(2-phosphoethyl)-thiazole + ADP + H+  (cytosol)
   Genes: HMPREF0379_RS09090

Genes: HMPREF0379_RS09090, HMPREF0379_RS09035, HMPREF0379_RS01145, HMPREF0379_RS07230, HMPREF0379_RS09860, HMPREF0379_RS03215, HMPREF0379_RS04160, HMPREF0379_RS00530, HMPREF0379_RS03275

Subsystem: Thiamine metabolism